heme a biosynthesis

Organism: Cajanus Cajan
Source: PigeonpeaCyc enzyme list, placed on PMN pathways by enzyme name (computationally predicted pathway/genome database)

Reaction steps:
1. protoheme + (2E,6E)-farnesyl diphosphate + H2O => ferroheme o + diphosphate (EC 2.5.1.141; HEMEOSYN-RXN)
   enzyme: heme o biosynthesis, encoded by CAJAN_29183.1
2. ferroheme o + H2O + an oxidized electron carrier => ferroheme i + a reduced two electron carrier (RXN-18428)
   enzyme: heme a synthase, encoded by CAJAN_05983.1, CAJAN_05987.1
3. ferroheme i + H2O + an oxidized electron carrier => hydroxyferroheme i + a reduced two electron carrier (RXN-18430)
   enzyme: heme a synthase, encoded by CAJAN_05983.1, CAJAN_05987.1
4. hydroxyferroheme i => ferroheme a + H2O (RXN-18431; spontaneous)

Genes (3): CAJAN_29183.1, CAJAN_05983.1, CAJAN_05987.1

Identifier: PWY-7856
Pathway class: Heme Biosynthesis
Linked pathways: protoheme -> heme b biosynthesis II (oxygen-independent) -> heme b biosynthesis I (aerobic)
Evidence in the reference record: experimental
